A KEGG organism pathway
Organism: Chryseolinea soli (Prokaryotes > Bacteria > Bacteroidota > Chryseolinea)
Projected from a reference pathway through KEGG orthologs, so not all of it need apply to this organism.

Reaction sequence 1:
1. D-Fructose 6-phosphate <=> D-Mannose 6-phosphate. D-Mannose 6-phosphate <=> D-Fructose 6-phosphate (R00772, EC 5.3.1.8). Catalysed by mannose-6-phosphate isomerase: D4L85_20060.
2. D-Mannose 6-phosphate <=> D-Mannose 1-phosphate (R01818, EC 5.4.2.8). Catalysed by phosphomannomutase: glmM (D4L85_11355).
3. D-Mannose 1-phosphate <=> GDP-mannose. GTP + D-Mannose 1-phosphate <=> Diphosphate + GDP-mannose (R00885, EC 2.7.7.13). Catalysed by mannose-1-phosphate guanylyltransferase: D4L85_06295.

Reaction sequence 2:
1. alpha-D-Galactose => alpha-D-Galactose 1-phosphate. ATP + alpha-D-Galactose <=> ADP + alpha-D-Galactose 1-phosphate (R01092, EC 2.7.1.6). Catalysed by galactokinase: galK (D4L85_30050).
2. alpha-D-Galactose 1-phosphate <=> UDP-alpha-D-galactose. UDP-glucose + alpha-D-Galactose 1-phosphate <=> D-Glucose 1-phosphate + UDP-alpha-D-galactose (R00955, EC 2.7.7.12). Catalysed by UDPglucose--hexose-1-phosphate uridylyltransferase: D4L85_30055.

Reaction sequence 3:
1. UDP-glucose => UDP-glucuronate. UDP-glucose + H2O + 2 NAD+ <=> UDP-glucuronate + 2 NADH + 2 H+ (R00286, EC 1.1.1.22). Catalysed by UDPglucose 6-dehydrogenase: D4L85_07995.
2. UDP-glucuronate <=> UDP-D-galacturonate (R01385, EC 5.1.3.6). Catalysed by UDP-glucuronate 4-epimerase: D4L85_11125.

Reaction sequence 4 (genes listed for only part of it):
1. D-Fructose 6-phosphate => D-Glucosamine 6-phosphate. L-Glutamine + D-Fructose 6-phosphate <=> L-Glutamate + D-Glucosamine 6-phosphate (R00768, EC 2.6.1.16). Catalysed by glutamine---fructose-6-phosphate transaminase (isomerizing): glmS (D4L85_09930).
2. D-Glucosamine 6-phosphate <=> alpha-D-Glucosamine 1-phosphate. Reaction R02060. No gene is listed for this step.
3. alpha-D-Glucosamine 1-phosphate => N-Acetyl-alpha-D-glucosamine 1-phosphate. Acetyl-CoA + alpha-D-Glucosamine 1-phosphate <=> CoA + N-Acetyl-alpha-D-glucosamine 1-phosphate (R05332, EC 2.3.1.157). Catalysed by bifunctional UDP-N-acetylglucosamine pyrophosphorylase / glucosamine-1-phosphate N-acetyltransferase: D4L85_16835.
4. N-Acetyl-alpha-D-glucosamine 1-phosphate => UDP-N-acetyl-alpha-D-glucosamine. UTP + N-Acetyl-alpha-D-glucosamine 1-phosphate <=> Diphosphate + UDP-N-acetyl-alpha-D-glucosamine (R00416, EC 2.7.7.23). Catalysed by bifunctional UDP-N-acetylglucosamine pyrophosphorylase / glucosamine-1-phosphate N-acetyltransferase: D4L85_16835.
5. UDP-N-acetyl-alpha-D-glucosamine => UDP-N-acetyl-3-(1-carboxyvinyl)-D-glucosamine. Phosphoenolpyruvate + UDP-N-acetyl-alpha-D-glucosamine <=> UDP-N-acetyl-3-(1-carboxyvinyl)-D-glucosamine + Orthophosphate (R00660, EC 2.5.1.7). Catalysed by UDP-N-acetylglucosamine 1-carboxyvinyltransferase: murA (D4L85_17715).
6. UDP-N-acetyl-3-(1-carboxyvinyl)-D-glucosamine => UDP-N-acetylmuramate. UDP-N-acetylmuramate + NAD+ <=> UDP-N-acetyl-3-(1-carboxyvinyl)-D-glucosamine + NADH + H+ (R03191, EC 1.3.1.98). Catalysed by UDP-N-acetylmuramate dehydrogenase: D4L85_28270. Alternatively: UDP-N-acetylmuramate + NADP+ <=> UDP-N-acetyl-3-(1-carboxyvinyl)-D-glucosamine + NADPH + H+ (R03192, EC 1.3.1.98). Catalysed by UDP-N-acetylmuramate dehydrogenase: D4L85_28270.

Reaction sequence 5 (genes listed for only part of it):
1. alpha-D-Glucose => alpha-D-Glucose 6-phosphate. ATP + alpha-D-Glucose <=> ADP + alpha-D-Glucose 6-phosphate (R01786, EC 2.7.1.2). Catalysed by glucokinase: D4L85_19130, D4L85_19480, D4L85_29210, D4L85_25975, D4L85_31645.
2. alpha-D-Glucose 6-phosphate <=> D-Glucose 1-phosphate. D-Glucose 1-phosphate <=> alpha-D-Glucose 6-phosphate (R00959, EC 5.4.2.2). Catalysed by phosphoglucomutase: D4L85_20560.
3. D-Glucose 1-phosphate <=> UDP-glucose. Reaction R00289. No gene is listed for this step.

Further reactions:
- 1,6-Anhydro-N-acetyl-beta-muramate => N-Acetylmuramic acid 6-phosphate. ATP + 1,6-Anhydro-N-acetyl-beta-muramate + H2O <=> ADP + N-Acetylmuramic acid 6-phosphate (R12755, EC 2.7.1.170). Catalysed by anhydro-N-acetylmuramic acid kinase: D4L85_11590.
- UDP-glucuronate => UDP-D-xylose. UDP-glucuronate <=> UDP-D-xylose + CO2 (R01384, EC 4.1.1.35). Catalysed by UDP-glucuronate decarboxylase: D4L85_12415.
- UDP-glucose <=> UDP-alpha-D-galactose (R00291, EC 5.1.3.2). Catalysed by UDP-glucose 4-epimerase: D4L85_21905, D4L85_22065, galE (D4L85_11135).
- D-Glucosamine 6-phosphate => D-Fructose 6-phosphate. D-Glucosamine 6-phosphate + H2O <=> D-Fructose 6-phosphate + Ammonia (R00765, EC 3.5.99.6). Catalysed by glucosamine-6-phosphate deaminase: D4L85_04675, nagB (D4L85_25230), D4L85_10315, D4L85_23735.
- Chitin => N-Acetyl-D-glucosamine. Chitin + H2O <=> N-Acetyl-D-glucosamine + Chitin (R01206, EC 3.2.1.14). Catalysed by chitinase: D4L85_31315, D4L85_34030.
- N-Acetyl-D-glucosamine 6-phosphate => D-Glucosamine 6-phosphate. N-Acetyl-D-glucosamine 6-phosphate + H2O <=> D-Glucosamine 6-phosphate + Acetate (R02059, EC 3.5.1.25). Catalysed by N-acetylglucosamine-6-phosphate deacetylase: nagA (D4L85_10325).
- Chitin => Chitobiose. Chitin + H2O <=> Chitobiose + Chitin (R02334, EC 3.2.1.14). Catalysed by chitinase: D4L85_31315, D4L85_34030.
- Chitobiose => N-Acetyl-D-glucosamine. Chitobiose + H2O <=> 2 N-Acetyl-D-glucosamine (R00022, EC 3.2.1.52). Catalysed by beta-N-acetylhexosaminidase: D4L85_08690; hexosaminidase: D4L85_22300, D4L85_30300, D4L85_13655, D4L85_23640.
- N-Acetylmuramic acid 6-phosphate <=> N-Acetyl-D-glucosamine 6-phosphate. (R)-Lactate + N-Acetyl-D-glucosamine 6-phosphate <=> N-Acetylmuramic acid 6-phosphate + H2O (R08555, EC 4.2.1.126). Catalysed by N-acetylmuramic acid 6-phosphate etherase: murQ (D4L85_10055).
- alpha-D-Glucose 6-phosphate <=> beta-D-Fructose 6-phosphate (R02740, EC 5.3.1.9). Catalysed by glucose-6-phosphate isomerase: D4L85_25965.
- alpha-D-Glucose 6-phosphate <=> D-Fructose 6-phosphate (R13199, EC 5.3.1.9). Catalysed by glucose-6-phosphate isomerase: D4L85_25965.
- 1,4-beta-D-Xylan => D-Xylose. D-Xylose + 1,4-beta-D-Xylan <=> 1,4-beta-D-Xylan + H2O (R01433, EC 3.2.1.37). Catalysed by xylan 1,4-beta-xylosidase: D4L85_24770, D4L85_34230, D4L85_18105.
- Arabinan => L-Arabinose. Arabinan + H2O <=> Arabinan + L-Arabinose (R01762, EC 3.2.1.55). Catalysed by alpha-L-arabinofuranosidase: D4L85_32455, D4L85_30330, D4L85_32580.
- D-Fructose => D-Fructose 6-phosphate. ATP + D-Fructose <=> ADP + D-Fructose 6-phosphate (R00760, EC 2.7.1.4). Catalysed by fructokinase: D4L85_26110.

Other genes on the map:
- D4L85_11150: gfo/Idh/MocA family oxidoreductase [K13016; EC 1.1.1.335]
- D4L85_11140: DegT/DnrJ/EryC1/StrS family aminotransferase [K13017; EC 2.6.1.98]
- D4L85_11145: N-acetyltransferase [K13018; EC 2.3.1.201]
- D4L85_11130: nucleotide sugar dehydrogenase [K02474; EC 1.1.1.136, 1.1.1.-]
- pseB (D4L85_11165): UDP-N-acetylglucosamine 4,6-dehydratase (inverting) [K15894; EC 4.2.1.115]
- D4L85_11195: GNAT family N-acetyltransferase [K15897; EC 3.6.1.57]

The pathway described above: Amino sugar and nucleotide sugar metabolism - Chryseolinea soli
KEGG pathway chk00520
Class: Metabolism > Glycan biosynthesis and metabolism

Modules complete in this genome:
- UDP-Gal biosynthesis, Gal => UDP-Gal (M00554)
- UDP-GlcA/GalA biosynthesis, UDP-Glc => UDP-GlcA => UDP-GalA (M00999)
- GDP-Man biosynthesis, Fru-6P => GDP-Man (M01000)
